Protoheme biosynthesis in Peribacillus saganii

Class: Porphyrin-containing compound metabolism. Proteins placed by automatic annotation (unreviewed entries).

Member: coproporphyrinogen III oxidase (coproporphyrin-forming) (EC 1.3.3.15). Genes: hemG (D0469_09360, A0A372LNW4)
  coproporphyrinogen III + 3 O2 = coproporphyrin III + 3 H2O2 [RHEA:43436]
Member: coproporphyrin ferrochelatase (EC 4.99.1.9). Genes: hemH (D0469_18595, A0A372LDT5)
  Fe-coproporphyrin III + 2 H(+) = coproporphyrin III + Fe(2+) [RHEA:49572]
